DTTP biosynthesis in Campylobacter curvus 525.92

Class: Pyrimidine metabolism. Proteins placed by automatic annotation (unreviewed entries).

Member: thymidylate synthase (FAD) (EC 2.1.1.148). Genes: thyX (CCV52592_2063, A7H188)
  dUMP + (6R)-5,10-methylene-5,6,7,8-tetrahydrofolate + NADPH + H(+) = dTMP + (6S)-5,6,7,8-tetrahydrofolate + NADP(+) [RHEA:29043]
